Fam107a
Organism: Mus musculus (translated from human by orthology)
Identifier: Q78TU8
Protein name: Actin-associated protein FAM107A

Regulation collected from pathway and interaction resources:
- Ar (Androgen receptor) regulates transcription of Fam107a [HTRIdb; PMID 20610535]
- Binding partners, no direction known: Canx [HPRD, SPIKE; PMID 16169070, 17145710]; Ccdc85b [HPRD, SPIKE; PMID 16189514]; Efemp2 [HPRD, SPIKE; PMID 16189514, 17145710]; Hook2 [HPRD, SPIKE; PMID 16189514, 17145710]; Krt15 [HPRD, SPIKE; PMID 16189514, 17145710]; Krt19 [HPRD, SPIKE; PMID 16189514]; Krtap4-2 [HPRD, SPIKE; PMID 16189514, 17145710]; Krtap4-24 [HPRD, SPIKE; PMID 16189514, 17145710]; Krtap4-25 [HPRD, SPIKE; PMID 16189514, 17145710]; Krtap4-7 [HPRD, SPIKE; PMID 16189514, 17145710]; Ldoc1 [HPRD, SPIKE; PMID 16189514, 17145710]; Ninl [HPRD, SPIKE; PMID 16189514]; Traf2 [HPRD, HuRI, SPIKE; PMID 16189514, 17145710]; Trim37 [HPRD, SPIKE; PMID 16189514, 17145710]; Ushbp1 [HPRD, SPIKE; PMID 16189514, 17145710]; Vim [HPRD, SPIKE; PMID 16189514, 17145710]; Wdr47 [HPRD, SPIKE; PMID 16169070, 17145710]